Butanoate metabolism in Chryseobacterium soldanellicola DSM 17072
Subsystem of EMBL GEMs Chryseobacterium soldanellicola DSM 17072, a genome-scale metabolic model of Chryseobacterium soldanellicola DSM 17072. It holds 3 reactions and 3 genes.
The model file names no subsystems; reactions are grouped by the subsystem or pathway that their identifiers have in BiGG, VMH, KEGG or MetaCyc, so a group may be only a fragment of its pathway.

1. Acetoin dehydrogenase (ACTD), EC 1.1.1.303
   NAD+ + R Acetoin → H+ + NADH + Diacetyl  (cytosol)
   Genes: WP_089752573.1

2. Acetoin dehydrogenase (ACTDa)
   NADP+ + R Acetoin → H+ + NADPH + Diacetyl  (cytosol)
   Genes: WP_089752573.1

3. HCO3 equilibration reaction (HCO3E), EC 4.2.1.1
   CO2 + H2O ⇌ H+ + Bicarbonate  (cytosol)
   Genes: WP_089754824.1 or WP_089754830.1 (can also be spontaneous)

Genes: WP_089752573.1, WP_089754824.1, WP_089754830.1